Organism: Olea europaea var. sylvestris
Source: Oeuropaea_sylvestrisCyc enzyme list, placed on PMN pathways by enzyme name (computationally predicted pathway/genome database)

Steps:
1. 1-palmitoyl-2-linoleoyl-phosphatidylcholine + a reduced [NADPH-hemoprotein reductase] + dioxygen => 1-palmitoyl-2-vernoloyl-phosphatidylcholine + an oxidized [NADPH-hemoprotein reductase] + H2O (EC 1.14.14.M33)
   enzyme: linoleate epoxidase, encoded by Oeu027976.1, Oeu015736.1, Oeu060260.1

Genes (3): Oeu027976.1, Oeu015736.1, Oeu060260.1

This is the pathway vernolate biosynthesis II

Identifier: PWY-7634
Synonyms: vernolic acid biosynthesis II
Pathway class: Vernolate Biosynthesis
Linked pathways: a [glycerolipid]-linoleate -> linoleate biosynthesis I (plants)
Expected taxonomic range: Viridiplantae
Expected taxonomic range: Viridiplantae
References: PMID 8267615, 8489257, 11842164, 9572738

Summary (from the reference record of this pathway):
General Background Vernolate (vernolic acid) is an unusual fatty acid with an 18-carbon chain that contains a cis double bond at position 9 and an epoxy group at positions 12-13. This unusual fatty acid is found in high concentration (from 60 up to 75%) in seed oils of several Asteraceae genera, including Stokesia, Vernonia, and Crepis [PMID 7033990], as well as certain Euphorbiaceae species such as Euphorbia lagascae and Bernardia pulchella. Small amount of vernolate and related epoxy fatty acids are also found in Avena sativa (white oat) [PMID 18707115]. Epoxy fatty acids are valuable products and are widely used as plastisizers. The ability of the epoxy group to crosslink makes vernolate-containing oils useful in adhesives and coating materials such as paint. It can also be used as a precursor of monomeric components of nylon-11 and nylon-12. Several types of enzymes have been reported to catalyze the synthesis of vernolate from linoleate. In Crepis palaestina a fatty acid desaturase-like enzyme is responsible for the epoxidation (see vernolate biosynthesis I) [PMID 9572738]. In the plant Euphorbia lagascae two different enzymes have been described - a peroxygenase that can epoxidize free linoleate to generate vernolate [PMID 8267615, 21784965] (see vernolate biosynthesis III), and a cytochrome P450 enzyme (this pathway). About This Pathway The cytochrome P450 has been reported to act on linoleate bound to phosphatidylcholine [PMID 8489257] as well as on free linoleate [PMID 8267615]. A cDNA encoding the enzyme, CYP726A1, was isolated from Euphorbia lagascae and heterologously expressed in yeast, confirming its proposed activity [PMID 11842164]. Its epoxygenase activity was demonstrated in an in vitro enzyme assay with the labeled substrate sn-1-palmitoyl-sn-2-[1[14C]linoleoyl-phosphatidylcholine. The epoxygenase activity was also demonstrated in an in vivo assay of the transgenic yeast cells when the growth medium was supplied with either linoleate or α-linolenate [PMID 11842164].
